phaeogem Ectocarpus subulatus: biotin-carboxyl carrier protein assembly
Organism: Ectocarpus subulatus
4 reactions and 28 genes.

1. biotin-[acetyl-CoA-carboxylase] ligase
   a [biotin carboxyl-carrier protein]-L-lysine + biotin + ATP → diphosphate + AMP + a [biotin carboxyl-carrier protein]-N6-biotinyl-L-lysine + H+  (cytosol)
   Genes: (EsuBft758_14) or (EsuBft1385_13) or (EsuBft172_11) or (EsuBft207_11) or (EsuBft1385_14) or (EsuBft410_2)

2. RXN-7101
   2 a [biotin carboxyl-carrier protein]-N6-biotinyl-L-lysine → a [biotin carboxyl-carrier-protein dimer]-N6-biotinyl-L-lysine  (cytosol)

3. biotin carboxylase
   hydrogencarbonate + a [biotin carboxyl-carrier-protein dimer]-N6-biotinyl-L-lysine + ATP → phosphate + a [carboxyl-carrier protein dimer]-N6-carboxybiotinyl-L-lysine + ADP + H+  (cytosol)
   Genes: (EsuBft161_11) or (EsuBft172_2) or (EsuBft218_9) or (EsuBft748_6) or (EsuBft204_28) or (EsuBft1441_2) or (EsuBft639_5) or (EsuBft162_3) or (EsuBft654_9) or (EsuBft639_2) or (EsuBft654_7) or (EsuBft639_3) or (EsuBft654_6) or (EsuBft639_4) or (EsuBft654_8) or (EsuBft654_4) or (EsuBft654_5) or (EsuBft1441_3) or (EsuBft162_2)

4. RXN0-5055
   acetyl-CoA + a [carboxyl-carrier protein dimer]-N6-carboxybiotinyl-L-lysine → malonyl-CoA + a [biotin carboxyl-carrier-protein dimer]-N6-biotinyl-L-lysine  (cytosol)
   Genes: (EsuBft481_9) or (EsuBft218_9) or (EsuBft161_11) or (EsuBft748_6) or (EsuBft70_15) or (EsuBft172_2) or (EsuBft654_4) or (EsuBft752_10)